# RNA processing > pre-RNA splicing > U2-type-intron-specific major spliceosome > U2 small nuclear ribonucleoprotein particle (snRNP) > U2AF pre-RNA splicing auxiliary factor heterodimer

Organism: Marchantia polymorpha
Source: MapMan bin assignment (MapMan store resource 538)

RNA processing > pre-RNA splicing > U2-type-intron-specific major spliceosome > U2 small nuclear ribonucleoprotein particle (snRNP) > U2AF pre-RNA splicing auxiliary factor heterodimer > small subunit U2AF1/U2AF35 (1):
- mapoly0091s0013

RNA processing > pre-RNA splicing > U2-type-intron-specific major spliceosome > U2 small nuclear ribonucleoprotein particle (snRNP) > U2AF pre-RNA splicing auxiliary factor heterodimer > large subunit U2AF2/U2AF65 (2):
mapoly0038s0053, mapoly0038s0101

Identifier: 16.1.1.2.10
Parent bin: RNA processing > pre-RNA splicing > U2-type-intron-specific major spliceosome > U2 small nuclear ribonucleoprotein particle (snRNP)
Child terms with annotated genes: RNA processing > pre-RNA splicing > U2-type-intron-specific major spliceosome > U2 small nuclear ribonucleoprotein particle (snRNP) > U2AF pre-RNA splicing auxiliary factor heterodimer > small subunit U2AF1/U2AF35 (1); RNA processing > pre-RNA splicing > U2-type-intron-specific major spliceosome > U2 small nuclear ribonucleoprotein particle (snRNP) > U2AF pre-RNA splicing auxiliary factor heterodimer > large subunit U2AF2/U2AF65 (2)
